# Coenzyme metabolism > prenylquinone biosynthesis > accessory protein activities > ABC1-type kinase (COQ8)

Organism: Fragaria vesca
Source: MapMan bin assignment (PLAZA 5.0)

Genes assigned to this bin (1):
- FvH4_1g26110

Identifier: 7.8.5.2
Parent bin: Coenzyme metabolism > prenylquinone biosynthesis > accessory protein activities
